Pathway: Vitamin B6 metabolism - Austrofundulus limnaeus (annual killifish)
KEGG pathway alim00750
Organism: Austrofundulus limnaeus (annual killifish) (Eukaryotes > Animals > Fishes > other Teleostei)
The steps and any description are KEGG's general ones. This genome's genes are matched to them by orthology.
Class: Metabolism > Metabolism of cofactors and vitamins

Reactions
2-Oxo-3-hydroxy-4-phosphobutanoate <=> O-Phospho-4-hydroxy-L-threonine. O-Phospho-4-hydroxy-L-threonine + 2-Oxoglutarate <=> 2-Oxo-3-hydroxy-4-phosphobutanoate + L-Glutamate (R05085, EC 2.6.1.52). Catalysed by phosphoserine aminotransferase: psat1 (106519883).
Pyridoxine phosphate => Pyridoxal phosphate. Pyridoxine phosphate + Oxygen <=> Hydrogen peroxide + Pyridoxal phosphate (R00278, EC 1.4.3.5). Catalysed by pyridoxamine 5'-phosphate oxidase: pnpo (106521959).
Pyridoxal => Pyridoxal phosphate. ATP + Pyridoxal <=> ADP + Pyridoxal phosphate (R00174, EC 2.7.1.35). Catalysed by pyridoxine kinase: 106525760, 106527750.
Pyridoxal phosphate => Pyridoxal. Pyridoxal phosphate + H2O <=> Pyridoxal + Orthophosphate (R00173, EC 3.1.3.74). Catalysed by pyridoxal phosphatase: pdxp (106513663); pyridoxal phosphate phosphatase PHOSPHO2: phospho2 (106534911).
Pyridoxine <=> Pyridoxal. Pyridoxine + Oxygen <=> Pyridoxal + Hydrogen peroxide (R01711, EC 1.4.3.5). Catalysed by pyridoxamine 5'-phosphate oxidase: pnpo.
Pyridoxine => Pyridoxine phosphate. ATP + Pyridoxine <=> ADP + Pyridoxine phosphate (R01909, EC 2.7.1.35). Catalysed by pyridoxine kinase: 106525760, 106527750.
Pyridoxine phosphate => Pyridoxine. Pyridoxine + Orthophosphate <=> Pyridoxine phosphate + H2O (R01911, EC 3.1.3.74). Catalysed by pyridoxal phosphatase: pdxp; pyridoxal phosphate phosphatase PHOSPHO2: phospho2.
Pyridoxamine phosphate => Pyridoxal phosphate. Pyridoxamine phosphate + H2O + Oxygen <=> Pyridoxal phosphate + Ammonia + Hydrogen peroxide (R00277, EC 1.4.3.5). Catalysed by pyridoxamine 5'-phosphate oxidase: pnpo.
Pyridoxamine <=> Pyridoxal. Pyridoxamine + H2O + Oxygen <=> Pyridoxal + Ammonia + Hydrogen peroxide (R01710, EC 1.4.3.5). Catalysed by pyridoxamine 5'-phosphate oxidase: pnpo.
Pyridoxamine => Pyridoxamine phosphate. ATP + Pyridoxamine <=> ADP + Pyridoxamine phosphate (R02493, EC 2.7.1.35). Catalysed by pyridoxine kinase: 106525760, 106527750.
Pyridoxamine phosphate => Pyridoxamine. Pyridoxamine + Orthophosphate <=> Pyridoxamine phosphate + H2O (R02494, EC 3.1.3.74). Catalysed by pyridoxal phosphatase: pdxp; pyridoxal phosphate phosphatase PHOSPHO2: phospho2.
